Isoprenoid biosynthesis in Candidatus Brocadia pituitae

Genome GCA_017347445.1 (Planctomycetota); 8 of 18 orthologous groups present.

- GpsA, Glycerol-3-phosphate dehydrogenase (COG0240; EC 1.1.1.94): BPIT_04480 (BBO16156.1, 340 aa)
- Dxr, 1-deoxy-D-xylulose 5-phosphate reductoisomerase (COG0743; EC 1.1.1.267): BPIT_15940 (BBO17302.1, 380 aa)
- IspA, Geranylgeranyl pyrophosphate synthase (COG0142; EC 2.5.1.10): BPIT_19630 (BBO17671.1, 327 aa), BPIT_34360 (BBO19144.1, 323 aa)
- IspD, 2-C-methyl-D-erythritol 4-phosphate cytidylyltransferase (COG1211; EC 2.7.7.60): BPIT_27360 (BBO18444.1, 228 aa)
- IspE, 4-diphosphocytidyl-2-C-methyl-D-erythritol 2-phosphate synthase (COG1947; EC 2.7.1.148): BPIT_04440 (BBO16152.1, 296 aa)
- IspF, 2-C-methyl-D-erythritol 2,4-cyclodiphosphate synthase (COG0245; EC 4.6.1.12): BPIT_32290 (BBO18937.1, 158 aa)
- IspG, 4-hydroxy-3-methylbut-2-enyl diphosphate synthase IspG/GcpE (COG0821; EC 1.17.7.1;EC 1.17.7.3): BPIT_15930 (BBO17301.1, 350 aa)
- IspH, 4-Hydroxy-3-methylbut-2-enyl diphosphate reductase IspH (COG0761; EC 1.17.7.4): BPIT_19670 (BBO17675.1, 568 aa)
Not found in this genome: GlpA (COG0578), DAK1 (COG2376), GldA (COG0371), PksG (COG3425), HMG1 (COG1257), ERG12 (COG1577), ERG8 (COG3890), MVD1 (COG3407), Idi (COG1443), LldD (COG1304)
